Valine, leucine, and isoleucine metabolism in Varibaculum cambriense DNF00696
Subsystem of AGORA2 Varibaculum cambriense DNF00696, a genome-scale metabolic model of Varibaculum cambriense DNF00696, version 2.01. It holds 24 reactions and 12 genes.

1. (R)-2,3-Dihydroxy-3-methylpentanoate:NADP+ oxidoreductase, EC 1.1.1.86
   (R)-2,3-Dihydroxy-3-methylpentanoate + NADP+ ⇌ (R)-3-Hydroxy-3-methyl-2-oxopentanoate + H+ + NADPH  (cytosol)
   Genes: Varibaculum_cambriense_DNF00696__.RAST.CDS.828

2. (S)-2-Aceto-2-hydroxybutanoate isomerase, EC 1.1.1.86, 5.4.99.3
   (S)-2-Aceto-2-hydroxybutanoate ⇌ (R)-3-Hydroxy-3-methyl-2-oxopentanoate  (cytosol)
   Genes: Varibaculum_cambriense_DNF00696__.RAST.CDS.828

3. 3-methylbutanoyl-CoA:enzyme N6-(dihydrolipoyl)lysine, EC 2.3.1.168
   dihydrolipoamide + Isovaleryl-CoA ⇌ S-(2-Methylbutanoyl)-dihydrolipoamide + CoA  (cytosol)
   Genes: Varibaculum_cambriense_DNF00696__.RAST.CDS.1397

4. (S)-2-methylbutanoyl-CoA:enzyme N6-(dihydrolipoyl)lysine S-(2-methylbutanoyl)transferase, EC 2.3.1.168
   2-methylbutanoyl-CoA(4-) + dihydrolipoamide ⇌ S-(2-Methylbutanoyl)-dihydrolipoamide + CoA  (cytosol)
   Genes: Varibaculum_cambriense_DNF00696__.RAST.CDS.1397

5. dihydroxy-acid dehydratase (2,3-dihydroxy-3-methylbutanoate), EC 4.2.1.9
   (R)-2,3-Dihydroxy-3-methylbutanoate → 3-methyl-2-oxobutanoate + H2O  (cytosol)
   Genes: Varibaculum_cambriense_DNF00696__.RAST.CDS.831

6. 3-methyl-2-oxobutanoate synthase, EC 2.3.3.13, 4.1.3.12
   3-Carboxy-3-hydroxy-4-methylpentanoate + CoA + H+ ⇌ 3-methyl-2-oxobutanoate + Acetyl-CoA + H2O  (cytosol)
   Genes: Varibaculum_cambriense_DNF00696__.RAST.CDS.373

7. Valine Transaminase, EC 2.6.1.42, 2.6.1.6
   2-Oxoglutarate + L-valine ⇌ 3-methyl-2-oxobutanoate + L-glutamate  (cytosol)
   Genes: Varibaculum_cambriense_DNF00696__.RAST.CDS.830

8. Isoleucine Transaminase, EC 2.6.1.42
   2-Oxoglutarate + L-isoleucine ⇌ 3-methyl-2-oxopentanoate + L-glutamate  (cytosol)
   Genes: Varibaculum_cambriense_DNF00696__.RAST.CDS.830

9. 2-oxoisovalerate dehydrogenase (acylating; 3-methyl-2-oxopentanoate), EC 1.2.1.25
   3-methyl-2-oxopentanoate + CoA + NAD+ → 2-methylbutanoyl-CoA(4-) + CO2 + NADH  (cytosol)

10. Leucine Transaminase, EC 2.6.1.42, 2.6.1.6, 2.6.1.67
   2-Oxoglutarate + L-leucine ⇌ 4-methyl-2-oxopentanoate + L-glutamate  (cytosol)
   Genes: Varibaculum_cambriense_DNF00696__.RAST.CDS.830

11. Dihydroxy-acid dehydratase (2,3-dihydroxy-3-methylpentanoate), EC 4.2.1.9
   (R)-2,3-Dihydroxy-3-methylpentanoate → 3-methyl-2-oxopentanoate + H2O  (cytosol)
   Genes: Varibaculum_cambriense_DNF00696__.RAST.CDS.831

12. 2-methylpropanoyl-coa[c]:enzyme N6-(dihydrolipoyl)lysine, EC 2.3.1.168
   dihydrolipoamide + isobutyryl-CoA(4-) ⇌ S-(2-Methylpropanoyl)-dihydrolipoamide + CoA  (cytosol)
   Genes: Varibaculum_cambriense_DNF00696__.RAST.CDS.1397

13. 3-isopropylmalate dehydrogenase (EC 1.1.1.85)
   3-Carboxy-2-hydroxy-4-methylpentanoate + NAD+ ⇌ 3-Carboxy-4-methyl-2-oxopentanoate + H+ + NADH  (cytosol)
   Genes: Varibaculum_cambriense_DNF00696__.RAST.CDS.829

14. 3-isopropylmalate dehydratase, EC 4.2.1.33
   3-Carboxy-2-hydroxy-4-methylpentanoate ⇌ 2-Isopropylmaleate + H2O  (cytosol)
   Genes: Varibaculum_cambriense_DNF00696__.RAST.CDS.31 or Varibaculum_cambriense_DNF00696__.RAST.CDS.32 or (Varibaculum_cambriense_DNF00696__.RAST.CDS.31 and Varibaculum_cambriense_DNF00696__.RAST.CDS.32)

15. 2-isopropylmalate hydratase, EC 4.2.1.33
   2-Isopropylmaleate + H2O ⇌ 3-Carboxy-3-hydroxy-4-methylpentanoate  (cytosol)
   Genes: Varibaculum_cambriense_DNF00696__.RAST.CDS.31 or Varibaculum_cambriense_DNF00696__.RAST.CDS.32 or (Varibaculum_cambriense_DNF00696__.RAST.CDS.32 and Varibaculum_cambriense_DNF00696__.RAST.CDS.31)

16. ketol-acid reductoisomerase (2,3-dihydroxy-3-methylbutanoate), EC 1.1.1.86
   (R)-2,3-Dihydroxy-3-methylbutanoate + NADP+ ⇌ (S)-2-Acetolactate + H+ + NADPH  (cytosol)
   Genes: Varibaculum_cambriense_DNF00696__.RAST.CDS.828

17. 2-Acetolactate pyruvate-lyase (carboxylating), EC 2.2.1.6
   (S)-2-Acetolactate + Thiamine diphosphate ⇌ Hydroxy ethyl Thiamin diphosphate + Pyruvate  (cytosol)
   Genes: Varibaculum_cambriense_DNF00696__.RAST.CDS.827 and Varibaculum_cambriense_DNF00696__.RAST.CDS.826

18. (S)-2-Aceto-2-hydroxybutanoate pyruvate-lyase (carboxylating), EC 2.2.1.6
   2-Oxobutanoate + Hydroxy ethyl Thiamin diphosphate ⇌ (S)-2-Aceto-2-hydroxybutanoate + Thiamine diphosphate  (cytosol)
   Genes: Varibaculum_cambriense_DNF00696__.RAST.CDS.826 and Varibaculum_cambriense_DNF00696__.RAST.CDS.827

19. pyruvatethiamin diphosphate acetaldehydetransferase, EC 2.2.1.6
   H+ + Pyruvate + Thiamine diphosphate → CO2 + Hydroxy ethyl Thiamin diphosphate  (cytosol)
   Genes: (Varibaculum_cambriense_DNF00696__.RAST.CDS.827 and Varibaculum_cambriense_DNF00696__.RAST.CDS.826) or Varibaculum_cambriense_DNF00696__.RAST.CDS.1122

20. Lipoamide synthase, EC 1.2.4.1
   S-Acetyldihydrolipoamide + Thiamine diphosphate → Hydroxy ethyl Thiamin diphosphate + lipoamide  (cytosol)
   Genes: Varibaculum_cambriense_DNF00696__.RAST.CDS.1122

21. (S)-2-Acetolactate isomerase, EC 5.4.99.3, 1.1.1.86
   (S)-2-Acetolactate ⇌ 2-Oxo-3-hydroxyisovalerate  (cytosol)
   Genes: Varibaculum_cambriense_DNF00696__.RAST.CDS.828

22. ketol-acid reductoisomerase (2,3-dihydroxy-3-methylbutanoate), EC 1.1.1.86
   (R)-2,3-Dihydroxy-3-methylbutanoate + NADP+ ⇌ 2-Oxo-3-hydroxyisovalerate + H+ + NADPH  (cytosol)
   Genes: Varibaculum_cambriense_DNF00696__.RAST.CDS.828

23. methylmalonate-semialdehyde dehydrogenase, EC 1.2.1.27
   2-methyl-3-oxopropanoate + CoA + NAD+ → CO2 + NADH + Propanoyl-CoA  (cytosol)
   Genes: Varibaculum_cambriense_DNF00696__.RAST.CDS.859

24. methylmalonate-semialdehyde dehydrogenase (malonic semialdehyde), EC 1.2.1.27
   CoA + 3-oxopropanoate + NAD+ → Acetyl-CoA + CO2 + NADH  (cytosol)
   Genes: Varibaculum_cambriense_DNF00696__.RAST.CDS.859

Genes: Varibaculum_cambriense_DNF00696__.RAST.CDS.828, Varibaculum_cambriense_DNF00696__.RAST.CDS.1397, Varibaculum_cambriense_DNF00696__.RAST.CDS.373, Varibaculum_cambriense_DNF00696__.RAST.CDS.826, Varibaculum_cambriense_DNF00696__.RAST.CDS.827, Varibaculum_cambriense_DNF00696__.RAST.CDS.1122, Varibaculum_cambriense_DNF00696__.RAST.CDS.831, Varibaculum_cambriense_DNF00696__.RAST.CDS.830, Varibaculum_cambriense_DNF00696__.RAST.CDS.829, Varibaculum_cambriense_DNF00696__.RAST.CDS.31, Varibaculum_cambriense_DNF00696__.RAST.CDS.32, Varibaculum_cambriense_DNF00696__.RAST.CDS.859